# Ascorbate and aldarate metabolism - Lentilactobacillus buchneri subsp. silagei CD034
KEGG pathway lbn00053
Organism: Lentilactobacillus buchneri subsp. silagei CD034 (Prokaryotes > Bacteria > Bacilli > Lentilactobacillus)
The steps and any description are KEGG's general ones. This genome's genes are matched to them by orthology.
Class: Metabolism > Carbohydrate metabolism

## Reactions
- beta-D-Glucuronoside => D-Glucuronate. H2O + beta-D-Glucuronoside <=> D-Glucuronate + Alcohol (R01478, EC 3.2.1.31). Catalysed by beta-glucuronidase: uida1 (LBUCD034_0248), uida3 (LBUCD034_1934).
- L-Ribulose 5-phosphate <=> D-Xylulose 5-phosphate (R05850, EC 5.1.3.4). Catalysed by L-ribulose-5-phosphate 4-epimerase: araD (LBUCD034_0479).
- D-Glucarate <=> 5-Dehydro-4-deoxy-D-glucarate. D-Glucarate <=> 5-Dehydro-4-deoxy-D-glucarate + H2O (R02752, EC 4.2.1.40). Catalysed by glucarate dehydratase: gudD1 (LBUCD034_0064), gudD2 (LBUCD034_0065).
- D-Glucarate <=> 2-Dehydro-3-deoxy-D-glucarate. D-Glucarate <=> 2-Dehydro-3-deoxy-D-glucarate + H2O (R08056, EC 4.2.1.40). Catalysed by glucarate dehydratase: gudD1, gudD2.

## Compounds on the reference map, across all species
Pyruvate; 2-Oxoglutarate; UDP-glucose; Ascorbate; GDP-mannose; myo-Inositol; UDP-glucuronate; D-Glucuronate; D-Xylulose 5-phosphate; L-Arabinose; D-Galacturonate; 2,5-Dioxopentanoate; L-Arabinonate; 3-Dehydro-L-gulonate; 5-Dehydro-4-deoxy-D-glucarate; 2-Dehydro-3-deoxy-L-arabinonate; L-Gulonate; D-Glucarate; D-Galactarate; L-Gulono-1,4-lactone; Monodehydroascorbate; L-Ribulose 5-phosphate; L-Arabinono-1,4-lactone; L-Galactono-1,4-lactone; 2-Hydroxy-3-oxopropanoate; Threonate; L-Galactose; GDP-L-galactose; D-Glucuronolactone; 3-Dehydro-L-threonate; L-xylo-Hexulonolactone; L-Xylulose 5-phosphate; 2-Dehydro-3-deoxy-D-xylonate; 2-Dehydro-3-deoxy-D-glucarate; (4R,5S)-4,5,6-Trihydroxy-2,3-dioxohexanoate; D-Glucuronate 1-phosphate; 5-Hydroxy-2,4-dioxopentanoate; L-Xylonate; L-Lyxonate; Dehydroascorbate; 3-Dehydro-L-gulonate 6-phosphate; L-Gulose; L-Gulose 1-phosphate; GDP-L-gulose; beta-L-Galactose 1-phosphate; L-Galactonate; L-Ascorbate 6-phosphate
